L-asparagine biosynthesis in Bombyx mandarina

Class: Amino-acid biosynthesis. Proteins placed by automatic annotation (unreviewed entries).

Sub-pathway: L-asparagine from L-aspartate (L-Gln route)
Step 1 of 1: asparagine synthase (glutamine-hydrolyzing) (EC 6.3.5.4). Genes: LOC114245600 (A0A6J2JVQ3)
  L-aspartate + L-glutamine + ATP + H2O = L-asparagine + L-glutamate + AMP + diphosphate + H(+) [RHEA:12228]
